A KEGG organism pathway
Organism: Pseudomonas paraeruginosa PA7 (Prokaryotes > Bacteria > other Gammaproteobacteria > Pseudomonas)
Derived from the reference map by orthology, which does not show that the pathway is active here.

Reaction sequence 1:
(1) Acetyl-[acyl-carrier protein] + Malonyl-[acyl-carrier protein] => Acetoacetyl-[acp]. Acetyl-[acyl-carrier protein] + Malonyl-[acyl-carrier protein] <=> Acetoacetyl-[acp] + CO2 + Acyl-carrier protein (R04355, EC 2.3.1.179, 2.3.1.41). Catalysed by 3-oxoacyl-[acyl-carrier-protein] synthase I: PSPA7_0172, fabB (PSPA7_3665); 3-oxoacyl-[acyl-carrier-protein] synthase II: fabF (PSPA7_2196).
(2) Acetoacetyl-[acp] <=> (3R)-3-Hydroxybutanoyl-[acyl-carrier protein]. (3R)-3-Hydroxybutanoyl-[acyl-carrier protein] + NADP+ <=> Acetoacetyl-[acp] + NADPH + H+ (R04533, EC 1.1.1.100). Catalysed by 3-oxoacyl-[acyl-carrier protein] reductase: PSPA7_0262, PSPA7_1010, fabG (PSPA7_2194), PSPA7_3856, PSPA7_4960, PSPA7_5508, PSPA7_6325.
(3) (3R)-3-Hydroxybutanoyl-[acyl-carrier protein] <=> But-2-enoyl-[acyl-carrier protein]. (3R)-3-Hydroxybutanoyl-[acyl-carrier protein] <=> But-2-enoyl-[acyl-carrier protein] + H2O (R04428, EC 4.2.1.59). Catalysed by 3-hydroxyacyl-[acyl-carrier protein] dehydratase / trans-2-decenoyl-[acyl-carrier protein] isomerase: fabA (PSPA7_3664); 3-hydroxyacyl-[acyl-carrier-protein] dehydratase: fabZ (PSPA7_1494).
(4) But-2-enoyl-[acyl-carrier protein] <=> Butyryl-[acp]. Butyryl-[acp] + NAD+ <=> But-2-enoyl-[acyl-carrier protein] + NADH + H+ (R04429, EC 1.3.1.9). Catalysed by enoyl-[acyl-carrier protein] reductase I: PSPA7_3490; enoyl-[acyl-carrier protein] reductase / trans-2-enoyl-CoA reductase (NAD+): PSPA7_2211. Alternatively: Butyryl-[acp] + NADP+ <=> But-2-enoyl-[acyl-carrier protein] + NADPH + H+ (R04430, EC 1.3.1.10). Catalysed by enoyl-[acyl-carrier protein] reductase I: PSPA7_3490.
(5) Butyryl-[acp] + Malonyl-[acyl-carrier protein] => 3-Oxohexanoyl-[acp]. Butyryl-[acp] + Malonyl-[acyl-carrier protein] <=> 3-Oxohexanoyl-[acp] + CO2 + Acyl-carrier protein (R04952, EC 2.3.1.179, 2.3.1.41). Catalysed by 3-oxoacyl-[acyl-carrier-protein] synthase I: PSPA7_0172, fabB; 3-oxoacyl-[acyl-carrier-protein] synthase II: fabF.
(6) 3-Oxohexanoyl-[acp] <=> (3R)-3-Hydroxyhexanoyl-[acyl-carrier protein]. (3R)-3-Hydroxyhexanoyl-[acyl-carrier protein] + NADP+ <=> 3-Oxohexanoyl-[acp] + NADPH + H+ (R04953, EC 1.1.1.100). Catalysed by 3-oxoacyl-[acyl-carrier protein] reductase: PSPA7_0262, PSPA7_1010, fabG, PSPA7_3856, PSPA7_4960, PSPA7_5508, PSPA7_6325.
(7) (3R)-3-Hydroxyhexanoyl-[acyl-carrier protein] <=> trans-Hex-2-enoyl-[acp]. (3R)-3-Hydroxyhexanoyl-[acyl-carrier protein] <=> trans-Hex-2-enoyl-[acp] + H2O (R04954, EC 4.2.1.59). Catalysed by 3-hydroxyacyl-[acyl-carrier protein] dehydratase / trans-2-decenoyl-[acyl-carrier protein] isomerase: fabA; 3-hydroxyacyl-[acyl-carrier-protein] dehydratase: fabZ.
(8) trans-Hex-2-enoyl-[acp] <=> Hexanoyl-[acp]. Hexanoyl-[acp] + NAD+ <=> trans-Hex-2-enoyl-[acp] + NADH + H+ (R04955, EC 1.3.1.9). Catalysed by enoyl-[acyl-carrier protein] reductase I: PSPA7_3490; enoyl-[acyl-carrier protein] reductase / trans-2-enoyl-CoA reductase (NAD+): PSPA7_2211. Alternatively: Hexanoyl-[acp] + NADP+ <=> trans-Hex-2-enoyl-[acp] + NADPH + H+ (R04956, EC 1.3.1.10). Catalysed by enoyl-[acyl-carrier protein] reductase I: PSPA7_3490.
(9) Hexanoyl-[acp] + Malonyl-[acyl-carrier protein] => 3-Oxooctanoyl-[acp]. Hexanoyl-[acp] + Malonyl-[acyl-carrier protein] <=> 3-Oxooctanoyl-[acp] + CO2 + Acyl-carrier protein (R04957, EC 2.3.1.179, 2.3.1.41). Catalysed by 3-oxoacyl-[acyl-carrier-protein] synthase I: PSPA7_0172, fabB; 3-oxoacyl-[acyl-carrier-protein] synthase II: fabF.
(10) 3-Oxooctanoyl-[acp] <=> (3R)-3-Hydroxyoctanoyl-[acyl-carrier protein]. (3R)-3-Hydroxyoctanoyl-[acyl-carrier protein] + NADP+ <=> 3-Oxooctanoyl-[acp] + NADPH + H+ (R04536, EC 1.1.1.100). Catalysed by 3-oxoacyl-[acyl-carrier protein] reductase: PSPA7_0262, PSPA7_1010, fabG, PSPA7_3856, PSPA7_4960, PSPA7_5508, PSPA7_6325.
(11) (3R)-3-Hydroxyoctanoyl-[acyl-carrier protein] <=> trans-Oct-2-enoyl-[acp]. (3R)-3-Hydroxyoctanoyl-[acyl-carrier protein] <=> trans-Oct-2-enoyl-[acp] + H2O (R04537, EC 4.2.1.59). Catalysed by 3-hydroxyacyl-[acyl-carrier protein] dehydratase / trans-2-decenoyl-[acyl-carrier protein] isomerase: fabA; 3-hydroxyacyl-[acyl-carrier-protein] dehydratase: fabZ.
(12) trans-Oct-2-enoyl-[acp] <=> Octanoyl-[acp]. Octanoyl-[acp] + NAD+ <=> trans-Oct-2-enoyl-[acp] + NADH + H+ (R04958, EC 1.3.1.9). Catalysed by enoyl-[acyl-carrier protein] reductase I: PSPA7_3490; enoyl-[acyl-carrier protein] reductase / trans-2-enoyl-CoA reductase (NAD+): PSPA7_2211. Alternatively: Octanoyl-[acp] + NADP+ <=> trans-Oct-2-enoyl-[acp] + NADPH + H+ (R04959, EC 1.3.1.10). Catalysed by enoyl-[acyl-carrier protein] reductase I: PSPA7_3490.
(13) Octanoyl-[acp] + Malonyl-[acyl-carrier protein] => 3-Oxodecanoyl-[acp]. Octanoyl-[acp] + Malonyl-[acyl-carrier protein] <=> 3-Oxodecanoyl-[acp] + CO2 + Acyl-carrier protein (R04960, EC 2.3.1.179, 2.3.1.41). Catalysed by 3-oxoacyl-[acyl-carrier-protein] synthase I: PSPA7_0172, fabB; 3-oxoacyl-[acyl-carrier-protein] synthase II: fabF.
(14) 3-Oxodecanoyl-[acp] <=> (3R)-3-Hydroxydecanoyl-[acyl-carrier protein]. (3R)-3-Hydroxydecanoyl-[acyl-carrier protein] + NADP+ <=> 3-Oxodecanoyl-[acp] + NADPH (R04534, EC 1.1.1.100). Catalysed by 3-oxoacyl-[acyl-carrier protein] reductase: PSPA7_0262, PSPA7_1010, fabG, PSPA7_3856, PSPA7_4960, PSPA7_5508, PSPA7_6325.
(15) (3R)-3-Hydroxydecanoyl-[acyl-carrier protein] <=> trans-Dec-2-enoyl-[acp]. (3R)-3-Hydroxydecanoyl-[acyl-carrier protein] <=> trans-Dec-2-enoyl-[acp] + H2O (R04535, EC 4.2.1.59). Catalysed by 3-hydroxyacyl-[acyl-carrier protein] dehydratase / trans-2-decenoyl-[acyl-carrier protein] isomerase: fabA; 3-hydroxyacyl-[acyl-carrier-protein] dehydratase: fabZ.
(16) trans-Dec-2-enoyl-[acp] <=> Decanoyl-[acp]. Decanoyl-[acp] + NAD+ <=> trans-Dec-2-enoyl-[acp] + NADH + H+ (R04961, EC 1.3.1.9). Catalysed by enoyl-[acyl-carrier protein] reductase I: PSPA7_3490; enoyl-[acyl-carrier protein] reductase / trans-2-enoyl-CoA reductase (NAD+): PSPA7_2211. Alternatively: Decanoyl-[acp] + NADP+ <=> trans-Dec-2-enoyl-[acp] + NADPH + H+ (R04962, EC 1.3.1.10). Catalysed by enoyl-[acyl-carrier protein] reductase I: PSPA7_3490.
(17) Decanoyl-[acp] + Malonyl-[acyl-carrier protein] => 3-Oxododecanoyl-[acp]. Decanoyl-[acp] + Malonyl-[acyl-carrier protein] <=> 3-Oxododecanoyl-[acp] + CO2 + Acyl-carrier protein (R04963, EC 2.3.1.179, 2.3.1.41). Catalysed by 3-oxoacyl-[acyl-carrier-protein] synthase I: PSPA7_0172, fabB; 3-oxoacyl-[acyl-carrier-protein] synthase II: fabF.
(18) 3-Oxododecanoyl-[acp] <=> (3R)-3-Hydroxydodecanoyl-[acyl-carrier protein]. (3R)-3-Hydroxydodecanoyl-[acyl-carrier protein] + NADP+ <=> 3-Oxododecanoyl-[acp] + NADPH + H+ (R04964, EC 1.1.1.100). Catalysed by 3-oxoacyl-[acyl-carrier protein] reductase: PSPA7_0262, PSPA7_1010, fabG, PSPA7_3856, PSPA7_4960, PSPA7_5508, PSPA7_6325.
(19) (3R)-3-Hydroxydodecanoyl-[acyl-carrier protein] <=> trans-Dodec-2-enoyl-[acp]. (3R)-3-Hydroxydodecanoyl-[acyl-carrier protein] <=> trans-Dodec-2-enoyl-[acp] + H2O (R04965, EC 4.2.1.59). Catalysed by 3-hydroxyacyl-[acyl-carrier protein] dehydratase / trans-2-decenoyl-[acyl-carrier protein] isomerase: fabA; 3-hydroxyacyl-[acyl-carrier-protein] dehydratase: fabZ.
(20) trans-Dodec-2-enoyl-[acp] <=> Dodecanoyl-[acyl-carrier protein]. Dodecanoyl-[acyl-carrier protein] + NAD+ <=> trans-Dodec-2-enoyl-[acp] + NADH + H+ (R04724, EC 1.3.1.9). Catalysed by enoyl-[acyl-carrier protein] reductase I: PSPA7_3490; enoyl-[acyl-carrier protein] reductase / trans-2-enoyl-CoA reductase (NAD+): PSPA7_2211. Alternatively: Dodecanoyl-[acyl-carrier protein] + NADP+ <=> trans-Dodec-2-enoyl-[acp] + NADPH + H+ (R04725, EC 1.3.1.10). Catalysed by enoyl-[acyl-carrier protein] reductase I: PSPA7_3490.
(21) Dodecanoyl-[acyl-carrier protein] + Malonyl-[acyl-carrier protein] => 3-Oxotetradecanoyl-[acp]. Dodecanoyl-[acyl-carrier protein] + Malonyl-[acyl-carrier protein] <=> 3-Oxotetradecanoyl-[acp] + CO2 + Acyl-carrier protein (R04726, EC 2.3.1.179, 2.3.1.41). Catalysed by 3-oxoacyl-[acyl-carrier-protein] synthase I: PSPA7_0172, fabB; 3-oxoacyl-[acyl-carrier-protein] synthase II: fabF.
(22) 3-Oxotetradecanoyl-[acp] <=> (3R)-3-Hydroxytetradecanoyl-[acyl-carrier protein]. (3R)-3-Hydroxytetradecanoyl-[acyl-carrier protein] + NADP+ <=> 3-Oxotetradecanoyl-[acp] + NADPH + H+ (R04566, EC 1.1.1.100). Catalysed by 3-oxoacyl-[acyl-carrier protein] reductase: PSPA7_0262, PSPA7_1010, fabG, PSPA7_3856, PSPA7_4960, PSPA7_5508, PSPA7_6325.
(23) (3R)-3-Hydroxytetradecanoyl-[acyl-carrier protein] <=> trans-Tetradec-2-enoyl-[acp]. (3R)-3-Hydroxytetradecanoyl-[acyl-carrier protein] <=> trans-Tetradec-2-enoyl-[acp] + H2O (R04568, EC 4.2.1.59). Catalysed by 3-hydroxyacyl-[acyl-carrier protein] dehydratase / trans-2-decenoyl-[acyl-carrier protein] isomerase: fabA; 3-hydroxyacyl-[acyl-carrier-protein] dehydratase: fabZ.
(24) trans-Tetradec-2-enoyl-[acp] <=> Tetradecanoyl-[acp]. Tetradecanoyl-[acp] + NAD+ <=> trans-Tetradec-2-enoyl-[acp] + NADH + H+ (R04966, EC 1.3.1.9). Catalysed by enoyl-[acyl-carrier protein] reductase I: PSPA7_3490; enoyl-[acyl-carrier protein] reductase / trans-2-enoyl-CoA reductase (NAD+): PSPA7_2211. Alternatively: Tetradecanoyl-[acp] + NADP+ <=> trans-Tetradec-2-enoyl-[acp] + NADPH + H+ (R04967, EC 1.3.1.10). Catalysed by enoyl-[acyl-carrier protein] reductase I: PSPA7_3490.
(25) Tetradecanoyl-[acp] + Malonyl-[acyl-carrier protein] => 3-Oxohexadecanoyl-[acp]. Tetradecanoyl-[acp] + Malonyl-[acyl-carrier protein] <=> 3-Oxohexadecanoyl-[acp] + CO2 + Acyl-carrier protein (R04968, EC 2.3.1.179, 2.3.1.41). Catalysed by 3-oxoacyl-[acyl-carrier-protein] synthase I: PSPA7_0172, fabB; 3-oxoacyl-[acyl-carrier-protein] synthase II: fabF.
(26) 3-Oxohexadecanoyl-[acp] <=> (3R)-3-Hydroxypalmitoyl-[acyl-carrier protein]. (3R)-3-Hydroxypalmitoyl-[acyl-carrier protein] + NADP+ <=> 3-Oxohexadecanoyl-[acp] + NADPH + H+ (R04543, EC 1.1.1.100). Catalysed by 3-oxoacyl-[acyl-carrier protein] reductase: PSPA7_0262, PSPA7_1010, fabG, PSPA7_3856, PSPA7_4960, PSPA7_5508, PSPA7_6325.
(27) (3R)-3-Hydroxypalmitoyl-[acyl-carrier protein] <=> trans-Hexadec-2-enoyl-[acp]. (3R)-3-Hydroxypalmitoyl-[acyl-carrier protein] <=> trans-Hexadec-2-enoyl-[acp] + H2O (R04544, EC 4.2.1.59). Catalysed by 3-hydroxyacyl-[acyl-carrier protein] dehydratase / trans-2-decenoyl-[acyl-carrier protein] isomerase: fabA; 3-hydroxyacyl-[acyl-carrier-protein] dehydratase: fabZ.
(28) trans-Hexadec-2-enoyl-[acp] <=> Hexadecanoyl-[acp]. Hexadecanoyl-[acp] + NAD+ <=> trans-Hexadec-2-enoyl-[acp] + NADH + H+ (R04969, EC 1.3.1.9). Catalysed by enoyl-[acyl-carrier protein] reductase I: PSPA7_3490; enoyl-[acyl-carrier protein] reductase / trans-2-enoyl-CoA reductase (NAD+): PSPA7_2211. Alternatively: Hexadecanoyl-[acp] + NADP+ <=> trans-Hexadec-2-enoyl-[acp] + NADPH + H+ (R04970, EC 1.3.1.10). Catalysed by enoyl-[acyl-carrier protein] reductase I: PSPA7_3490.

Reaction sequence 2 (genes listed for only part of it):
(1) Acetyl-CoA <=> Malonyl-CoA. ATP + Acetyl-CoA + HCO3- <=> ADP + Orthophosphate + Malonyl-CoA (R00742, EC 6.4.1.2). Catalysed by acetyl-CoA carboxylase, biotin carboxylase subunit: PSPA7_0597, accC2 (PSPA7_5568); acetyl-CoA carboxylase carboxyl transferase subunit alpha: accA (PSPA7_1500); acetyl-CoA carboxylase carboxyl transferase subunit beta: accD (PSPA7_2021); acetyl-CoA carboxylase biotin carboxyl carrier protein: PSPA7_0596, accB (PSPA7_5567).
(2) Malonyl-CoA => Malonyl-[acyl-carrier protein]. Malonyl-CoA + Acyl-carrier protein <=> CoA + Malonyl-[acyl-carrier protein] (R01626, EC 2.3.1.39). Catalysed by [acyl-carrier-protein] S-malonyltransferase: fabD (PSPA7_2193).
(3) From the substrate of step 1: Acetyl-CoA => Acetyl-[acyl-carrier protein]. Reaction R01624. No gene is listed for this step.
(4) Acetyl-[acyl-carrier protein] + Malonyl-[acyl-carrier protein] => Acetoacetyl-[acp]. Reaction R04355 (PSPA7_0172, fabB, fabF), as in step 1 of reaction sequence 1.
  Alternative to steps 3-4: Acetyl-CoA + Malonyl-[acyl-carrier protein] => Acetoacetyl-[acp]. Acetyl-CoA + Malonyl-[acyl-carrier protein] <=> Acetoacetyl-[acp] + CoA + CO2 (R10707, EC 2.3.1.180). Catalysed by 3-oxoacyl-[acyl-carrier-protein] synthase III: PSPA7_4286; acetoacetyl-[acyl-carrier protein] synthase: PSPA7_5914.

Further reactions:
  Hexadecanoic acid => Palmitoyl-CoA. ATP + Hexadecanoic acid + CoA <=> AMP + Palmitoyl-CoA + Diphosphate (R01280, EC 6.2.1.3). Catalysed by long-chain-fatty-acid---CoA ligase: fadD2 (PSPA7_1824), fadD1 (PSPA7_1825), PSPA7_3656.
  Acyl-[acyl-carrier protein] + Malonyl-[acyl-carrier protein] => 3-Oxoacyl-[acyl-carrier protein]. Acyl-[acyl-carrier protein] + Malonyl-[acyl-carrier protein] <=> 3-Oxoacyl-[acyl-carrier protein] + CO2 + Acyl-carrier protein (R02768, EC 2.3.1.179, 2.3.1.41). Catalysed by 3-oxoacyl-[acyl-carrier-protein] synthase I: PSPA7_0172, fabB; 3-oxoacyl-[acyl-carrier-protein] synthase II: fabF.
  3-Oxoacyl-[acyl-carrier protein] <=> (3R)-3-Hydroxyacyl-[acyl-carrier protein]. (3R)-3-Hydroxyacyl-[acyl-carrier protein] + NADP+ <=> 3-Oxoacyl-[acyl-carrier protein] + NADPH + H+ (R02767, EC 1.1.1.100). Catalysed by 3-oxoacyl-[acyl-carrier protein] reductase: PSPA7_0262, PSPA7_1010, fabG, PSPA7_3856, PSPA7_4960, PSPA7_5508, PSPA7_6325.
  (3R)-3-Hydroxyacyl-[acyl-carrier protein] <=> trans-2,3-Dehydroacyl-[acyl-carrier protein]. (3R)-3-Hydroxyacyl-[acyl-carrier protein] <=> trans-2,3-Dehydroacyl-[acyl-carrier protein] + H2O (R10208, EC 4.2.1.59). Catalysed by 3-hydroxyacyl-[acyl-carrier protein] dehydratase / trans-2-decenoyl-[acyl-carrier protein] isomerase: fabA; 3-hydroxyacyl-[acyl-carrier-protein] dehydratase: fabZ.
  trans-2,3-Dehydroacyl-[acyl-carrier protein] <=> Acyl-[acyl-carrier protein]. Acyl-[acyl-carrier protein] + NAD+ <=> trans-2,3-Dehydroacyl-[acyl-carrier protein] + NADH + H+ (R01403, EC 1.3.1.9). Catalysed by enoyl-[acyl-carrier protein] reductase I: PSPA7_3490; enoyl-[acyl-carrier protein] reductase / trans-2-enoyl-CoA reductase (NAD+): PSPA7_2211.
  trans-2,3-Dehydroacyl-[acyl-carrier protein] <=> Acyl-[acyl-carrier protein]. Acyl-[acyl-carrier protein] + NADP+ <=> trans-2,3-Dehydroacyl-[acyl-carrier protein] + NADPH + H+ (R01404, EC 1.3.1.10). Catalysed by enoyl-[acyl-carrier protein] reductase I: PSPA7_3490.
  Hexadecanoyl-[acp] + Malonyl-[acyl-carrier protein] => 3-Oxostearoyl-[acp]. Hexadecanoyl-[acp] + Malonyl-[acyl-carrier protein] <=> 3-Oxostearoyl-[acp] + Acyl-carrier protein + CO2 (R07762, EC 2.3.1.179, 2.3.1.41). Catalysed by 3-oxoacyl-[acyl-carrier-protein] synthase I: PSPA7_0172, fabB; 3-oxoacyl-[acyl-carrier-protein] synthase II: fabF.
  3-Oxostearoyl-[acp] <=> (3R)-3-Hydroxyoctadecanoyl-[acyl-carrier protein]. 3-Oxostearoyl-[acp] + NADPH + H+ <=> (3R)-3-Hydroxyoctadecanoyl-[acyl-carrier protein] + NADP+ (R07763, EC 1.1.1.100). Catalysed by 3-oxoacyl-[acyl-carrier protein] reductase: PSPA7_0262, PSPA7_1010, fabG, PSPA7_3856, PSPA7_4960, PSPA7_5508, PSPA7_6325.
  (3R)-3-Hydroxyoctadecanoyl-[acyl-carrier protein] <=> (2E)-Octadecenoyl-[acp]. (3R)-3-Hydroxyoctadecanoyl-[acyl-carrier protein] <=> (2E)-Octadecenoyl-[acp] + H2O (R07764, EC 2.3.1.-, 4.2.1.-). Catalysed by 3-hydroxyacyl-[acyl-carrier-protein] dehydratase: fabZ.
  (2E)-Octadecenoyl-[acp] <=> Octadecanoyl-[acyl-carrier protein]. (2E)-Octadecenoyl-[acp] + NADH + H+ <=> Octadecanoyl-[acyl-carrier protein] + NAD+ (R07765, EC 1.3.1.9). Catalysed by enoyl-[acyl-carrier protein] reductase I: PSPA7_3490.
  trans-Dec-2-enoyl-[acp] <=> cis-Dec-3-enoyl-[acp] (R07639, EC 5.3.3.14). Catalysed by 3-hydroxyacyl-[acyl-carrier protein] dehydratase / trans-2-decenoyl-[acyl-carrier protein] isomerase: fabA.
  Long-chain fatty acid => Long-chain acyl-CoA. ATP + Long-chain fatty acid + CoA <=> AMP + Diphosphate + Long-chain acyl-CoA (R00390, EC 6.2.1.3). Catalysed by long-chain-fatty-acid---CoA ligase: fadD2, fadD1, PSPA7_3656.

Other genes on the map:
  acpP2 (PSPA7_2195): acyl carrier protein [K02078]
  acpP1 (PSPA7_3419): acyl carrier protein [K02078]

The pathway described above: Fatty acid biosynthesis - Pseudomonas paraeruginosa PA7
KEGG pathway pap00061
Class: Metabolism > Lipid metabolism

Modules complete in this genome:
  beta-Oxidation, acyl-CoA synthesis (M00086)
  Fatty acid biosynthesis, initiation (M00082)
  Fatty acid biosynthesis, elongation (M00083)
